Nitrate reduction (assimilation) in Trinickia soli

Class: Nitrogen metabolism. Proteins placed by automatic annotation (unreviewed entries).

Other members. Genes: C0Z19_26960 (A0A2N7VF55)
